POLR2G: predicted functional interactions
Reactome functional interaction network. Organism: Homo sapiens.

- POLR2G has a predicted functional interaction (classifier score) with MED14 (0.93), MED15 (0.91), MED16 (0.94), MED17 (0.96), MED18 (0.90), MED19 (0.90), MED20 (0.94), MED21 (0.90), MED23 (0.94), MED24 (0.94), MED26 (0.95), MED27 (0.91), MED31 (0.91), MED4 (0.96), MED6 (0.93), MED7 (0.88), POLR1A (0.92), WWP2 (0.89).